Pectin degradation in Moesziomyces antarcticus

Class: Glycan metabolism. Proteins placed by automatic annotation (unreviewed entries).

Other members. Genes: PAN0_009d3763 (A0A081CFV0), PSANT_04242 (A0A5C3FQW7)
